Organism: Tepidamorphus gemmatus. Proteins placed by automatic annotation (unreviewed entries).

Sub-pathway: 3,4-dihydroxybenzoate from 3-dehydroquinate
Step 2 of 2: 3-dehydroshikimate dehydratase (EC 4.2.1.118). Genes: EDC22_104366 (A0A4R3MEX6)
  3-dehydroshikimate = 3,4-dihydroxybenzoate + H2O [RHEA:24848]

Pathway: 3,4-dihydroxybenzoate biosynthesis (aromatic compound metabolism) in Tepidamorphus gemmatus.
